A KEGG organism pathway
Organism: Rhinolophus hipposideros (lesser horseshoe bat) (Eukaryotes > Animals > Mammals > Chiroptera)
Projected from a reference pathway through KEGG orthologs, so not all of it need apply to this organism.
Only part of this genome's gene assignments is listed here.

Interactions and regulation (reference wiring, genes placed by orthology):
- VDAC2 group (VDAC2, VDAC3, LOC308503484, LOC308494782, LOC308509224) binds STAR.

Genes:
- CYP7A1 (308506557): cholesterol 7alpha-monooxygenase [K00489; EC 1.14.14.23]
- LOC308508345 (308508345): lysosomal acid lipase/cholesteryl ester hydrolase [K01052; EC 3.1.1.13]
- APOE (308490474): apolipoprotein E [K04524]
- LOC308503484 (308503484): voltage-dependent anion channel protein 1 [K05862]
- CD36 (308510144): CD36 antigen [K06259]
- APOA4 (308503904): apolipoprotein A-IV [K08760]
- VAPB (308490795): vesicle-associated membrane protein-associated protein B [K10707]
- SCARB1 (308492368): scavenger receptor class B, member 1 [K13885]
- NCEH1 (308489313): neutral cholesterol ester hydrolase 1 [K14349; EC 3.1.1.-]
- APOB (308505873): apolipoprotein B [K14462]
- LOC308494782 (308494782): voltage-dependent anion channel protein 2 [K15040]
- VDAC2 (308508437): voltage-dependent anion channel protein 2 [K15040]
- VDAC3 (308497015): voltage-dependent anion channel protein 3 [K15041]
- LOC308509224 (308509224): voltage-dependent anion channel protein 3 [K15041]
- STAR (308496952): steroidogenic acute regulatory protein, mitochondrial [K16931]
- OSBPL5 (308503166): oxysterol-binding protein-related protein 5 [K20464]
- LIPG (308509772): endothelial lipase [K22284; EC 3.1.1.3]

The pathway described above: Cholesterol metabolism - Rhinolophus hipposideros (lesser horseshoe bat)
KEGG pathway rhii04979
Class: Organismal Systems > Digestive system

Cholesterol is an essential component of mammalian cell membranes as well as a precursor of bile acids, vitamin D and steroid hormones. Cholesterol homeostasis in humans is regulated by well-balanced mechanisms of intestinal uptake, endogenous synthesis, transport in lipoprotein particles, and biliary excretion. Its abnormal metabolism can lead to increased risk for various endocrine disorders and cardiovascular diseases.
